L-leucine biosynthesis in Pararcticibacter amylolyticus

Class: Amino-acid biosynthesis. Proteins placed by automatic annotation (unreviewed entries).

Sub-pathway: L-leucine from 3-methyl-2-oxobutanoate
Step 1 of 4: 2-isopropylmalate synthase (EC 2.3.3.13). Genes: leuA (DDR33_18995, A0A2U2PCL6)
  3-methyl-2-oxobutanoate + acetyl-CoA + H2O = (2S)-2-isopropylmalate + CoA + H(+) [RHEA:21524]
Step 2 of 4: 3-isopropylmalate dehydratase (EC 4.2.1.33). Genes: leuC (DDR33_19000, A0A2U2PCL5), leuD (DDR33_19005, A0A2U2PCM4)
  (2R,3S)-3-isopropylmalate = (2S)-2-isopropylmalate [RHEA:32287]
Step 3 of 4: 3-isopropylmalate dehydrogenase (EC 1.1.1.85). Genes: leuB (DDR33_19015, A0A2U2PDD7)
  (2R,3S)-3-isopropylmalate + NAD(+) = 4-methyl-2-oxopentanoate + CO2 + NADH [RHEA:32271]
Step 4 of 4: branched-chain-amino-acid transaminase (EC 2.6.1.42). Genes: DDR33_18290 (A0A2U2PDT1)
  L-leucine + 2-oxoglutarate = 4-methyl-2-oxopentanoate + L-glutamate [RHEA:18321]
  L-isoleucine + 2-oxoglutarate = (S)-3-methyl-2-oxopentanoate + L-glutamate [RHEA:24801]
  L-valine + 2-oxoglutarate = 3-methyl-2-oxobutanoate + L-glutamate [RHEA:24813]
Step 4 of 4: branched-chain-amino-acid transaminase (EC 2.6.1.42). Genes: DDR33_17305 (A0A2U2PEG1)
  L-valine + 2-oxoglutarate = 3-methyl-2-oxobutanoate + L-glutamate [RHEA:24813]
  L-leucine + 2-oxoglutarate = 4-methyl-2-oxopentanoate + L-glutamate [RHEA:18321]
  L-isoleucine + 2-oxoglutarate = (S)-3-methyl-2-oxopentanoate + L-glutamate [RHEA:24801]
